MapMan bin: Amino acid metabolism > degradation > branched-chain amino acid > acyl-CoA dehydrogenase oxidation > ETF electron transfer flavoprotein heterodimer > subunit alpha
Species: Saccharum spontaneum
Database: MapMan bin assignment (PLAZA 5.0)
Identifier: 4.2.7.8.1.1
Parent bin: Amino acid metabolism > degradation > branched-chain amino acid > acyl-CoA dehydrogenase oxidation > ETF electron transfer flavoprotein heterodimer

Genes assigned to this bin (3):
- Sspon.01G0047560-1B
- Sspon.01G0047560-1T
- Sspon.01G0047560-2D
